DTTP biosynthesis in Sulfitobacter marinus

Class: Pyrimidine metabolism. Proteins placed by automatic annotation (unreviewed entries).

Member: thymidylate synthase (EC 2.1.1.45). Genes: thyA (SAMN04488040_0189, A0A1I6PJ45)
  dUMP + (6R)-5,10-methylene-5,6,7,8-tetrahydrofolate = 7,8-dihydrofolate + dTMP [RHEA:12104]
